L-lysine biosynthesis via DAP pathway in Helicobacter ailurogastricus

Class: Amino-acid biosynthesis. Proteins placed by automatic annotation (unreviewed entries).

Sub-pathway: (S)-tetrahydrodipicolinate from L-aspartate
Step 1 of 4: aspartate kinase (EC 2.7.2.4). Genes: HAL011_11690 (A0A0K2X375)
  L-aspartate + ATP = 4-phospho-L-aspartate + ADP [RHEA:23776]
Step 2 of 4: aspartate-semialdehyde dehydrogenase (EC 1.2.1.11). Genes: asd (HAL011_03860, A0A0K2X7D3)
  L-aspartate 4-semialdehyde + phosphate + NADP(+) = 4-phospho-L-aspartate + NADPH + H(+) [RHEA:24284]
Step 3 of 4: 4-hydroxy-tetrahydrodipicolinate synthase (EC 4.3.3.7). Genes: dapA (HAL011_00300, A0A0K2XDD2)
  L-aspartate 4-semialdehyde + pyruvate = (2S,4S)-4-hydroxy-2,3,4,5-tetrahydrodipicolinate + H2O + H(+) [RHEA:34171]
Step 4 of 4: 4-hydroxy-tetrahydrodipicolinate reductase (EC 1.17.1.8). Genes: dapB (HAL011_09040, A0A0K2X2W0)
  (S)-2,3,4,5-tetrahydrodipicolinate + NAD(+) + H2O = (2S,4S)-4-hydroxy-2,3,4,5-tetrahydrodipicolinate + NADH + H(+) [RHEA:35323]
  (S)-2,3,4,5-tetrahydrodipicolinate + NADP(+) + H2O = (2S,4S)-4-hydroxy-2,3,4,5-tetrahydrodipicolinate + NADPH + H(+) [RHEA:35331]

Sub-pathway: LL-2,6-diaminopimelate from (S)-tetrahydrodipicolinate (succinylase route)
Step 3 of 3: succinyl-diaminopimelate desuccinylase (EC 3.5.1.18). Genes: HAL011_08250 (A0A0K2X8K0)
  N-succinyl-(2S,6S)-2,6-diaminopimelate + H2O = (2S,6S)-2,6-diaminopimelate + succinate [RHEA:22608]

Sub-pathway: DL-2,6-diaminopimelate from LL-2,6-diaminopimelate
Step 1 of 1: diaminopimelate epimerase (EC 5.1.1.7). Genes: dapF (HAL011_09480, A0A0K2X584)
  (2S,6S)-2,6-diaminopimelate = meso-2,6-diaminopimelate [RHEA:15393]

Sub-pathway: L-lysine from DL-2,6-diaminopimelate
Step 1 of 1: diaminopimelate decarboxylase (EC 4.1.1.20). Genes: lysA (HAL011_06830, A0A0K2X3U2)
  meso-2,6-diaminopimelate + H(+) = L-lysine + CO2 [RHEA:15101]

Not placed at a step:
Other members. Genes: HAL011_12580 (A0A0K2X4Y2)
